Organism: Sphingomonas cavernae. Proteins placed by automatic annotation (unreviewed entries).

Sub-pathway: UDP-alpha-D-glucuronate from UDP-alpha-D-glucose
Step 1 of 1: UDP-glucose 6-dehydrogenase (EC 1.1.1.22). Genes: D3876_17990 (A0A418W6Y5), D3876_04935 (A0A418WR15)
  UDP-alpha-D-glucose + 2 NAD(+) + H2O = UDP-alpha-D-glucuronate + 2 NADH + 3 H(+) [RHEA:23596]

Pathway: UDP-alpha-D-glucuronate biosynthesis (nucleotide-sugar biosynthesis) in Sphingomonas cavernae.
